Molybdopterin biosynthesis in Halobacillus halophilus DSM 2266

Class: Cofactor biosynthesis. Proteins placed by automatic annotation (unreviewed entries).

Member: molybdopterin molybdotransferase (EC 2.10.1.1). Genes: moeA (HBHAL_2753, I0JLT1)
  adenylyl-molybdopterin + molybdate = Mo-molybdopterin + AMP + H(+) [RHEA:35047]
Member: GTP 3',8-cyclase (EC 4.1.99.22). Genes: moaA (HBHAL_2754, I0JLT2)
  GTP + AH2 + S-adenosyl-L-methionine = (8S)-3',8-cyclo-7,8-dihydroguanosine 5'-triphosphate + 5'-deoxyadenosine + L-methionine + A + H(+) [RHEA:49576]
Member: cyclic pyranopterin monophosphate synthase (EC 4.6.1.17). Genes: moaC (HBHAL_1414, I0JI17)
  (8S)-3',8-cyclo-7,8-dihydroguanosine 5'-triphosphate = cyclic pyranopterin phosphate + diphosphate [RHEA:49580]
Other members. Genes: moaD (HBHAL_2288, I0JKG8), moaB (HBHAL_3786, I0JPR1)
